A KEGG organism pathway
Organism: Richelia sinica (Prokaryotes > Bacteria > Cyanobacteriota > Richelia)
Genes are placed on KEGG's reference pathway by orthology. The organism may not use every step.
Only part of this genome's gene assignments is listed here.

Reactions:
- Dolichyl phosphate D-mannose + [Protein]-L-serine <=> Dolichyl phosphate + G13027 (R07620, EC 2.4.1.109). Catalysed by dolichyl-phosphate-mannose-protein mannosyltransferase: B6N60_01860.

The pathway described above: Other types of O-glycan biosynthesis - Richelia sinica
KEGG pathway rsin00514
Class: Metabolism > Glycan biosynthesis and metabolism
